FAD biosynthesis in gamma proteobacterium HTCC2207

Class: Cofactor biosynthesis. Proteins placed by automatic annotation (unreviewed entries).

Sub-pathway: FAD from FMN
Step 1 of 1: FAD synthase (EC 2.7.7.2); riboflavin kinase (EC 2.7.1.26). Genes: GB2207_05347 (Q1YRL7)
  FMN + ATP + H(+) = FAD + diphosphate [RHEA:17237]
  riboflavin + ATP = FMN + ADP + H(+) [RHEA:14357]
